Tetrahydrofolate interconversion in Deinococcus yavapaiensis KR-236

Class: One-carbon metabolism. Proteins placed by automatic annotation (unreviewed entries).

Member: glycine hydroxymethyltransferase (EC 2.1.2.1). Genes: glyA (DES52_11130, A0A318S744)
  (6R)-5,10-methylene-5,6,7,8-tetrahydrofolate + glycine + H2O = (6S)-5,6,7,8-tetrahydrofolate + L-serine [RHEA:15481]
Member: methylenetetrahydrofolate reductase (NADH) (EC 1.5.1.54); methylenetetrahydrofolate reductase [NAD(P)H] (EC 1.5.1.20). Genes: DES52_10158 (A0A318SFP4)
  (6S)-5-methyl-5,6,7,8-tetrahydrofolate + NAD(+) = (6R)-5,10-methylene-5,6,7,8-tetrahydrofolate + NADH + H(+) [RHEA:19821]
Member: methylenetetrahydrofolate dehydrogenase (NADP(+)) (EC 1.5.1.5); methenyltetrahydrofolate cyclohydrolase (EC 3.5.4.9). Genes: folD (DES52_104232, A0A318S9Q1)
  (6R)-5,10-methylene-5,6,7,8-tetrahydrofolate + NADP(+) = (6R)-5,10-methenyltetrahydrofolate + NADPH [RHEA:22812]
  (6R)-5,10-methenyltetrahydrofolate + H2O = (6R)-10-formyltetrahydrofolate + H(+) [RHEA:23700]
Member: methenyltetrahydrofolate cyclohydrolase (EC 3.5.4.9); methylenetetrahydrofolate dehydrogenase (NADP(+)) (EC 1.5.1.5). Genes: folD (DES52_104183, A0A318SA24)
  (6R)-5,10-methenyltetrahydrofolate + H2O = (6R)-10-formyltetrahydrofolate + H(+) [RHEA:23700]
  (6R)-5,10-methylene-5,6,7,8-tetrahydrofolate + NADP(+) = (6R)-5,10-methenyltetrahydrofolate + NADPH [RHEA:22812]
